Glycerophospholipid metabolism in Methylobacterium planeticum

Class: Membrane lipid metabolism. Proteins placed by automatic annotation (unreviewed entries).

Member: glycerol-3-phosphate dehydrogenase [NAD(P)(+)] (EC 1.1.1.94); glycerol-3-phosphate dehydrogenase (NAD(+)) (EC 1.1.1.8). Genes: gpsA (F6X51_11555, A0A6N6MUC1)
  sn-glycerol 3-phosphate + NAD(+) = dihydroxyacetone phosphate + NADH + H(+) [RHEA:11092]
  sn-glycerol 3-phosphate + NADP(+) = dihydroxyacetone phosphate + NADPH + H(+) [RHEA:11096]
